DNA replication in Lacibacter sediminis

Class: Genetic information processing. Proteins placed by automatic annotation (unreviewed entries).

Member: ribonucleoside-diphosphate reductase (EC 1.17.4.1). Genes: H4075_13315 (A0A7G5XC59), H4075_13320 (A0A7G5XC60)
  a 2'-deoxyribonucleoside 5'-diphosphate + [thioredoxin]-disulfide + H2O = a ribonucleoside 5'-diphosphate + [thioredoxin]-dithiol [RHEA:23252]
